# Cell wall > cutin and suberin > cuticular lipid formation > acyl-reduction pathway > acyl CoA reductase

Organism: Arabidopsis thaliana
Source: MapMan bin assignment (Mercator4 X4, Ensembl Plants 39)

Genes assigned to this bin (7):
- FAR7 (fatty acid reductase 7)
- CER4 (Jojoba acyl CoA reductase-related male sterility protein)
- FAR5 (fatty acid reductase 5)
- FAR1
- FAR8 (fatty acid reductase 8)
- FAR6 (fatty acid reductase 6)
- FAR4 (fatty acid reductase 4)

Identifier: 21.9.1.6.1
Parent bin: Cell wall > cutin and suberin > cuticular lipid formation > acyl-reduction pathway
